Organism: Cucumis sativus L.
Source: MapMan bin assignment (PLAZA 5.0)

Genes assigned to this bin (1):
- CsaV3_5G001770

MapMan bin: Protein homeostasis > ubiquitin-proteasome system > membrane-associated protein degradation > lipid droplet-associated protein degradation (LDAD) > substrate-to-CDC48 bridging factor (PUX10)
Identifier: 19.2.4.4.1
Parent bin: Protein homeostasis > ubiquitin-proteasome system > membrane-associated protein degradation > lipid droplet-associated protein degradation (LDAD)
